AMP biosynthesis via salvage pathway in Bradyrhizobium huanghuaihaiense

Class: Purine metabolism. Proteins placed by automatic annotation (unreviewed entries).

Sub-pathway: AMP from ADP
Step 1 of 1: adenylate kinase (EC 2.7.4.3). Genes: adk (IQ16_01677, A0A562RWQ3)
  AMP + ATP = 2 ADP [RHEA:12973]

Sub-pathway: AMP from adenine
Step 1 of 1: adenine phosphoribosyltransferase (EC 2.4.2.7). Genes: apt (IQ16_06831, A0A562QYX1)
  AMP + diphosphate = 5-phospho-alpha-D-ribose 1-diphosphate + adenine [RHEA:16609]
